Protein modification > phosphorylation > protein aspartate phosphatase superfamily > FCP phosphatase families > subcluster H/CPL3-4 phosphatase
Trifolium pratense, MapMan bin assignment (PLAZA 5.0)

Identifier: 18.4.26.1.6
Parent bin: Protein modification > phosphorylation > protein aspartate phosphatase superfamily > FCP phosphatase families

Genes assigned to this bin (3):
- TPR.G39212
- TPR.G2920
- TPR.G3638
